Fatty acid biosynthesis in Actinoplanes octamycinicus

Class: Lipid metabolism. Proteins placed by automatic annotation (unreviewed entries).

Member: beta-ketoacyl-[acyl-carrier-protein] synthase III (EC 2.3.1.180). Genes: fabH (BJY16_003045, A0A7W7GWH1)
  malonyl-[ACP] + acetyl-CoA + H(+) = 3-oxobutanoyl-[ACP] + CO2 + CoA [RHEA:12080]
Member: beta-ketoacyl-[acyl-carrier-protein] synthase I (EC 2.3.1.41); beta-ketoacyl-[acyl-carrier-protein] synthase II (EC 2.3.1.179). Genes: BJY16_003043 (A0A7W7GWH0)
  a fatty acyl-[ACP] + malonyl-[ACP] + H(+) = a 3-oxoacyl-[ACP] + holo-[ACP] + CO2 [RHEA:22836]
  (9Z)-hexadecenoyl-[ACP] + malonyl-[ACP] + H(+) = 3-oxo-(11Z)-octadecenoyl-[ACP] + holo-[ACP] + CO2 [RHEA:55040]
Other members. Genes: BJY16_002597 (A0A7W7GVL5), acpP (BJY16_003044, A0A7W7GWK1)
